Organism: Gloeophyllum trabeum ATCC 11539. Proteins placed by automatic annotation (unreviewed entries).

Other members. Genes: GLOTRDRAFT_123935 (S7QLE6), GLOTRDRAFT_111952 (S7RGN5), GLOTRDRAFT_128268 (S7RT72), GLOTRDRAFT_125586 (S7RWK6)

Pathway: oxidative phosphorylation (energy metabolism) in Gloeophyllum trabeum ATCC 11539.
